GDP-L-fucose biosynthesis via de novo pathway in Muntiacus muntjak

Class: Nucleotide-sugar biosynthesis. Proteins placed by automatic annotation (unreviewed entries).

Other members. Genes: FD754_006887 (A0A5N3WLY3), FD754_008132 (A0A5N3WUR9)
